UDP-alpha-D-glucuronate biosynthesis in Pasteurella dagmatis ATCC 43325

Class: Nucleotide-sugar biosynthesis. Proteins placed by automatic annotation (unreviewed entries).

Sub-pathway: UDP-alpha-D-glucuronate from UDP-alpha-D-glucose
Step 1 of 1: UDP-glucose 6-dehydrogenase (EC 1.1.1.22). Genes: ugd (HMPREF0621_1849, C9PS75)
  UDP-alpha-D-glucose + 2 NAD(+) + H2O = UDP-alpha-D-glucuronate + 2 NADH + 3 H(+) [RHEA:23596]
